Gluconeogenesis in Vreelandella sedimenti

Class: Carbohydrate biosynthesis. Proteins placed by automatic annotation (unreviewed entries).

Member: pyruvate, water dikinase (EC 2.7.9.2). Genes: ppsA (HZU72_19815, A0A7Z0NAU1)
  pyruvate + ATP + H2O = phosphoenolpyruvate + AMP + phosphate + 2 H(+) [RHEA:11364]
Member: glucose-6-phosphate isomerase (EC 5.3.1.9). Genes: pgi (HZU72_04120, A0A7Z0N4S9), pgi (HZU72_20480, A0A7Z0NB44), pgi (HZU72_18305, A0A7Z0SN38)
  alpha-D-glucose 6-phosphate = beta-D-fructose 6-phosphate [RHEA:11816]
Member: triose-phosphate isomerase (EC 5.3.1.1). Genes: tpiA (HZU72_02175, A0A7Z0N420)
  D-glyceraldehyde 3-phosphate = dihydroxyacetone phosphate [RHEA:18585]
Member: phosphoenolpyruvate carboxykinase (ATP) (EC 4.1.1.49). Genes: pckA (HZU72_23420, A0A7Z0NC79)
  oxaloacetate + ATP = phosphoenolpyruvate + ADP + CO2 [RHEA:18617]
